NAD(+) biosynthesis in Methylobacterium haplocladii

Class: Cofactor biosynthesis. Proteins placed by automatic annotation (unreviewed entries).

Sub-pathway: iminoaspartate from L-aspartate (oxidase route)
Step 1 of 1: L-aspartate oxidase (EC 1.4.3.16). Genes: MHA02_21550 (A0A512IPY4)
  L-aspartate + O2 = iminosuccinate + H2O2 [RHEA:25876]

Sub-pathway: nicotinate D-ribonucleotide from nicotinate
Step 1 of 1: nicotinate phosphoribosyltransferase (EC 6.3.4.21). Genes: pncB (MHA02_09650, A0A512ILI8)
  5-phospho-alpha-D-ribose 1-diphosphate + nicotinate + ATP + H2O = nicotinate beta-D-ribonucleotide + ADP + phosphate + diphosphate [RHEA:36163]

Sub-pathway: quinolinate from iminoaspartate
Step 1 of 1: quinolinate synthase (EC 2.5.1.72). Genes: nadA (MHA02_21540, A0A512IPX6)
  iminosuccinate + dihydroxyacetone phosphate = quinolinate + phosphate + 2 H2O + H(+) [RHEA:25888]

Sub-pathway: nicotinate D-ribonucleotide from quinolinate
Step 1 of 1: nicotinate-nucleotide diphosphorylase (carboxylating) (EC 2.4.2.19). Genes: MHA02_21560 (A0A512IQ71)
  nicotinate beta-D-ribonucleotide + CO2 + diphosphate = quinolinate + 5-phospho-alpha-D-ribose 1-diphosphate + 2 H(+) [RHEA:12733]

Sub-pathway: deamido-NAD(+) from nicotinate D-ribonucleotide
Step 1 of 1: nicotinate-nucleotide adenylyltransferase (EC 2.7.7.18). Genes: nadD (MHA02_40020, A0A512IV80)
  nicotinate beta-D-ribonucleotide + ATP + H(+) = deamido-NAD(+) + diphosphate [RHEA:22860]

Sub-pathway: NAD(+) from deamido-NAD(+) (L-Gln route)
Step 1 of 1: NAD(+) synthase (glutamine-hydrolyzing) (EC 6.3.5.1). Genes: nadE (MHA02_04310, A0A512IJZ5)
  deamido-NAD(+) + L-glutamine + ATP + H2O = L-glutamate + AMP + diphosphate + NAD(+) + H(+) [RHEA:24384]
